Na+-translocating NADH dehydrogenase in Sinomicrobium kalidii HD2P242

Genome GCF_021183825.1 (Bacteroidota); 6 of 7 orthologous groups present.

- NqrA, Na+-transporting NADH:ubiquinone oxidoreductase, subunit NqrA (COG1726; EC 7.2.1.1): LS482_RS16340 (WP_233028583.1, 447 aa)
  a ubiquinone + n Na(+)(in) + NADH + H(+) = a ubiquinol + n Na(+)(out) + NAD(+)
- NqrB, Na+-transporting NADH:ubiquinone oxidoreductase, subunit NqrB (COG1805; EC 7.2.1.1): LS482_RS16345 (WP_233028584.1, 386 aa)
  a ubiquinone + n Na(+)(in) + NADH + H(+) = a ubiquinol + n Na(+)(out) + NAD(+)
- NqrC, Na+-transporting NADH:ubiquinone oxidoreductase, subunit NqrC (COG2869; EC 7.2.1.1): LS482_RS16350 (WP_233028585.1, 237 aa)
  a ubiquinone + n Na(+)(in) + NADH + H(+) = a ubiquinol + n Na(+)(out) + NAD(+)
- NqrD, Na+-transporting NADH:ubiquinone oxidoreductase, subunit NqrD (COG1347; EC 7.2.1.1): LS482_RS16355 (WP_233028586.1, 237 aa)
  a ubiquinone + n Na(+)(in) + NADH + H(+) = a ubiquinol + n Na(+)(out) + NAD(+)
- NqrE, Na+-transporting NADH:ubiquinone oxidoreductase, subunit NqrE (COG2209; EC 7.2.1.1): LS482_RS16360 (WP_233028587.1, 204 aa)
  a ubiquinone + n Na(+)(in) + NADH + H(+) = a ubiquinol + n Na(+)(out) + NAD(+)
- NqrF, Na+-transporting NADH:ubiquinone oxidoreductase, subunit NqrF (COG2871; EC 7.2.1.1): LS482_RS16365 (WP_233028588.1, 432 aa)
  a ubiquinone + n Na(+)(in) + NADH + H(+) = a ubiquinol + n Na(+)(out) + NAD(+)
Not found in this genome: NqrM (COG2991)
